(R)-pantothenate biosynthesis in Tianweitania sediminis

Class: Cofactor biosynthesis. Proteins placed by automatic annotation (unreviewed entries).

Sub-pathway: (R)-pantoate from 3-methyl-2-oxobutanoate
Step 1 of 2: 3-methyl-2-oxobutanoate hydroxymethyltransferase (EC 2.1.2.11). Genes: panB (J5Y06_15055, A0A8J7RK82)
  (6R)-5,10-methylene-5,6,7,8-tetrahydrofolate + 3-methyl-2-oxobutanoate + H2O = 2-dehydropantoate + (6S)-5,6,7,8-tetrahydrofolate [RHEA:11824]
Step 2 of 2: 2-dehydropantoate 2-reductase (EC 1.1.1.169). Genes: J5Y06_01040 (A0A8J7R4F7)
  (R)-pantoate + NADP(+) = 2-dehydropantoate + NADPH + H(+) [RHEA:16233]
